# Lipoic acid metabolism - Corynebacterium aurimucosum
KEGG pathway car00785
Organism: Corynebacterium aurimucosum (Prokaryotes > Bacteria > Actinomycetota > Corynebacterium)
The steps and any description are KEGG's general ones. This genome's genes are matched to them by orthology.
Class: Metabolism > Metabolism of cofactors and vitamins

[Pyruvate oxidation, pyruvate => acetyl-CoA (module M00307, complete in this genome)]
1) Pyruvate + Thiamin diphosphate => 2-(alpha-Hydroxyethyl)thiamine diphosphate. Pyruvate + Thiamin diphosphate <=> 2-(alpha-Hydroxyethyl)thiamine diphosphate + CO2 (R00014, EC 1.2.4.1). Catalysed by pyruvate dehydrogenase E1 component: aceE (cauri_1750).
2) 2-(alpha-Hydroxyethyl)thiamine diphosphate + Enzyme N6-(lipoyl)lysine <=> [Dihydrolipoyllysine-residue acetyltransferase] S-acetyldihydrolipoyllysine + Thiamin diphosphate (R03270, EC 1.2.4.1). Catalysed by pyruvate dehydrogenase E1 component: aceE.
3) [Dihydrolipoyllysine-residue acetyltransferase] S-acetyldihydrolipoyllysine => Acetyl-CoA + Enzyme N6-(dihydrolipoyl)lysine. Acetyl-CoA + Enzyme N6-(dihydrolipoyl)lysine <=> CoA + [Dihydrolipoyllysine-residue acetyltransferase] S-acetyldihydrolipoyllysine (R02569, EC 2.3.1.12). Catalysed by pyruvate dehydrogenase E2 component (dihydrolipoyllysine-residue acetyltransferase): sucB (cauri_1711).
- Alternative to steps 1-3: Pyruvate => Acetyl-CoA. Pyruvate + CoA + NAD+ <=> Acetyl-CoA + CO2 + NADH + H+ (R00209, EC 1.2.1.104). Catalysed by pyruvate dehydrogenase E1 component: aceE; dihydrolipoyl dehydrogenase: lpd (cauri_0254); pyruvate dehydrogenase E2 component (dihydrolipoyllysine-residue acetyltransferase): sucB.
4) Enzyme N6-(dihydrolipoyl)lysine <=> Enzyme N6-(lipoyl)lysine. Enzyme N6-(dihydrolipoyl)lysine + NAD+ <=> Enzyme N6-(lipoyl)lysine + NADH + H+ (R07618, EC 1.8.1.4). Catalysed by dihydrolipoyl dehydrogenase: lpd.

[Lipoic acid biosynthesis, plants and bacteria, octanoyl-ACP => dihydrolipoyl-E2/H (module M00881, complete in this genome)]
1) Octanoyl-[acp] => [Lipoyl-carrier protein E2]-N6-octanoyl-L-lysine. Octanoyl-[acp] + Lipoyl-carrier protein E2 <=> [Lipoyl-carrier protein E2]-N6-octanoyl-L-lysine + Acyl-carrier protein (R12427, EC 2.3.1.181). Catalysed by lipoyl(octanoyl) transferase: lipB (cauri_1716).
2) [Lipoyl-carrier protein E2]-N6-octanoyl-L-lysine => Enzyme N6-(dihydrolipoyl)lysine. [Lipoyl-carrier protein E2]-N6-octanoyl-L-lysine + [Fe-S] cluster scaffold protein carrying a [4Fe-4S]2+ cluster + 2 S-Adenosyl-L-methionine + 2 Reduced [2Fe-2S] ferredoxin + 8 H+ <=> Enzyme N6-(dihydrolipoyl)lysine + [Fe-S] cluster scaffold protein + 2 Hydrogen sulfide + 4 Fe2+ + 2 L-Methionine + 2 5'-Deoxyadenosine + 2 Oxidized [2Fe-2S] ferredoxin (R12423, EC 2.8.1.8). Catalysed by lipoyl synthase: lipA (cauri_1717).
3) From the substrate of step 1: Octanoyl-[acp] => [Glycine cleavage system H]-N6-octanoyl-L-lysine. Octanoyl-[acp] + Glycine cleavage system H <=> [Glycine cleavage system H]-N6-octanoyl-L-lysine + Acyl-carrier protein (R12428, EC 2.3.1.181). Catalysed by lipoyl(octanoyl) transferase: lipB.
4) [Glycine cleavage system H]-N6-octanoyl-L-lysine => Dihydrolipoylprotein. [Glycine cleavage system H]-N6-octanoyl-L-lysine + [Fe-S] cluster scaffold protein carrying a [4Fe-4S]2+ cluster + 2 S-Adenosyl-L-methionine + 2 Reduced [2Fe-2S] ferredoxin + 8 H+ <=> Dihydrolipoylprotein + [Fe-S] cluster scaffold protein + 2 Hydrogen sulfide + 4 Fe2+ + 2 L-Methionine + 2 5'-Deoxyadenosine + 2 Oxidized [2Fe-2S] ferredoxin (R12424, EC 2.8.1.8). Catalysed by lipoyl synthase: lipA.

[Glycine cleavage system (module M00621, complete in this genome)]
1) Glycine + Lipoylprotein <=> [Protein]-S8-aminomethyldihydrolipoyllysine + CO2 (R03425, EC 1.4.4.2). Catalysed by glycine cleavage system P protein (glycine dehydrogenase): gcvP (cauri_1713).
2) [Protein]-S8-aminomethyldihydrolipoyllysine + Tetrahydrofolate <=> Dihydrolipoylprotein + 5,10-Methylenetetrahydrofolate + Ammonia (R04125, EC 2.1.2.10). Catalysed by glycine cleavage system T protein (aminomethyltransferase): gcvT (cauri_1714).
3) Dihydrolipoylprotein <=> Lipoylprotein. Dihydrolipoylprotein + NAD+ <=> Lipoylprotein + NADH + H+ (R03815, EC 1.8.1.4). Catalysed by dihydrolipoyl dehydrogenase: lpd.
4) From the substrate of step 2: Glycine + Tetrahydrofolate => Ammonia + 5,10-Methylenetetrahydrofolate. Glycine + Tetrahydrofolate + NAD+ <=> 5,10-Methylenetetrahydrofolate + Ammonia + CO2 + NADH + H+ (R01221, EC 1.4.1.27). Catalysed by glycine cleavage system P protein (glycine dehydrogenase): gcvP; dihydrolipoyl dehydrogenase: lpd; glycine cleavage system T protein (aminomethyltransferase): gcvT; glycine cleavage system H protein: gcvH (cauri_1715).

[Further reactions]
- 2-Oxoglutarate + Thiamin diphosphate => 3-Carboxy-1-hydroxypropyl-ThPP. 2-Oxoglutarate + Thiamin diphosphate <=> 3-Carboxy-1-hydroxypropyl-ThPP + CO2 (R00621, EC 1.2.4.2). Catalysed by multifunctional 2-oxoglutarate metabolism enzyme: sucA (cauri_1009).
- 3-Carboxy-1-hydroxypropyl-ThPP + Enzyme N6-(lipoyl)lysine <=> [Dihydrolipoyllysine-residue succinyltransferase] S-succinyldihydrolipoyllysine + Thiamin diphosphate (R03316, EC 1.2.4.2). Catalysed by multifunctional 2-oxoglutarate metabolism enzyme: sucA.
- [Dihydrolipoyllysine-residue succinyltransferase] S-succinyldihydrolipoyllysine => Succinyl-CoA + Enzyme N6-(dihydrolipoyl)lysine. Succinyl-CoA + Enzyme N6-(dihydrolipoyl)lysine <=> CoA + [Dihydrolipoyllysine-residue succinyltransferase] S-succinyldihydrolipoyllysine (R02570, EC 2.3.1.61). Catalysed by multifunctional 2-oxoglutarate metabolism enzyme: sucA.
- (R)-Lipoate => Lipoyl-AMP. ATP + (R)-Lipoate <=> Diphosphate + Lipoyl-AMP (R07770, EC 6.3.1.20). Catalysed by lipoate---protein ligase: lplA (cauri_0960).
- Octanoic acid => [Lipoyl-carrier protein E2]-N6-octanoyl-L-lysine. ATP + Octanoic acid + Lipoyl-carrier protein E2 <=> [Lipoyl-carrier protein E2]-N6-octanoyl-L-lysine + AMP + Diphosphate (R12429, EC 6.3.1.20). Catalysed by lipoate---protein ligase: lplA.
- (R)-Lipoate => Lipoylprotein. ATP + (R)-Lipoate + Glycine cleavage system H <=> Lipoylprotein + AMP + Diphosphate (R12433, EC 6.3.1.20). Catalysed by lipoate---protein ligase: lplA.
- Dihydrolipoate => Dihydrolipoyl-AMP. ATP + Dihydrolipoate <=> Dihydrolipoyl-AMP + Diphosphate (R12434). Catalysed by lipoate---protein ligase: lplA.
- (R)-Lipoate => Enzyme N6-(lipoyl)lysine. ATP + (R)-Lipoate + Lipoyl-carrier protein E2 <=> Enzyme N6-(lipoyl)lysine + AMP + Diphosphate (R12449, EC 6.3.1.20). Catalysed by lipoate---protein ligase: lplA.

[Modules complete in this genome]
- Glycine cleavage system (M00621)
- Pyruvate oxidation, pyruvate => acetyl-CoA (M00307)
- Lipoic acid biosynthesis, plants and bacteria, octanoyl-ACP => dihydrolipoyl-E2/H (M00881)
